Organism: Proteiniphilum saccharofermentans M36, genome GCF_900095135.1 (Bacteroidota); 10 of 11 orthologous groups of one pathway present.

- PrsA, Phosphoribosylpyrophosphate synthetase (COG0462; EC 2.7.6.1): PSM36_RS09015 (WP_076930629.1, 311 aa)
- HisG, ATP phosphoribosyltransferase (COG0040; EC 2.4.2.17): PSM36_RS10315 (WP_076930829.1, 285 aa)
- HisI2, Phosphoribosyl-ATP pyrophosphohydrolase (COG0140; EC 3.6.1.31): PSM36_RS10350 (WP_076930834.1, 195 aa)
- HisI1, Phosphoribosyl-AMP cyclohydrolase (COG0139; EC 3.5.4.19): PSM36_RS10350 (WP_076930834.1, 195 aa)
- HisA, Phosphoribosylformimino-5-aminoimidazole carboxamide ribonucleotide (ProFAR) isomerase (COG0106; EC 5.3.1.16): PSM36_RS10340 (WP_076930832.1, 240 aa)
- HisF, Imidazole glycerol-phosphate, synthase subunit (COG0107; EC 4.3.2.10): PSM36_RS10345 (WP_076930833.1, 250 aa)
- HisH, Imidazole glycerol-phosphate synthase, glutamine amidotransferase subunit (COG0118; EC 4.3.2.10): PSM36_RS10335 (WP_197684932.1, 194 aa)
- HisB2, Imidazole glycerol-phosphate dehydratase (COG0131; EC 4.2.1.19): PSM36_RS10330 (WP_076930831.1, 362 aa)
- HisB1/GmhB, Histidinol phosphatase, HAD superfamily (COG0241; EC 3.1.3.15): PSM36_RS10330 (WP_076930831.1, 362 aa)
- HisD, Histidinol dehydrogenase (COG0141; EC 1.1.1.23): PSM36_RS10320 (WP_076930830.1, 482 aa)
Not found in this genome: HIS2 (COG1387)

Pathway or system: Histidine biosynthesis.
